MapMan bin: Vesicle trafficking > endocytic trafficking > ESCRT-mediated sorting > ESCRT-III complex > associated component VPS46/CHMP1
Species: Marchantia polymorpha
Database: MapMan bin assignment (PLAZA 5.0)
Identifier: 22.4.1.3.5
Parent bin: Vesicle trafficking > endocytic trafficking > ESCRT-mediated sorting > ESCRT-III complex

Genes assigned to this bin (2):
- Mapoly0004s0140
- Mapoly0084s0027
